DNA replication - Spiroplasma diminutum
KEGG pathway sdi03030
Organism: Spiroplasma diminutum (Prokaryotes > Bacteria > Mycoplasmatota > Spiroplasma)
Projected from a reference pathway through KEGG orthologs, so not all of it need apply to this organism.
Class: Genetic Information Processing > Replication and repair

Genes:
* dnaE (SDIMI_v3c07090): DNA polymerase III subunit alpha [K02337; EC 2.7.7.7]
* polC (SDIMI_v3c05970): DNA polymerase III subunit alpha (PolC) [K03763; EC 2.7.7.7]
* dnaX (SDIMI_v3c00070): DNA polymerase III subunits gamma and tau [K02343; EC 2.7.7.7]
* holB (SDIMI_v3c00100): DNA polymerase III subunit delta' [K02341; EC 2.7.7.7]
* holA (SDIMI_v3c04620): DNA polymerase III subunit delta [K02340; EC 2.7.7.7]
* dnaN (SDIMI_v3c00020): DNA polymerase III subunit beta [K02338; EC 2.7.7.7]
* dnaC (SDIMI_v3c00250): replicative DNA helicase [K02314; EC 5.6.2.3]
* dnaG (SDIMI_v3c05830): DNA primase [K02316; EC 2.7.7.101]
* SDIMI_v3c02720: single-stranded DNA-binding protein [K03111]
* ssbA (SDIMI_v3c00220): single-strand DNA-binding protein [K03111]
* rnhB (SDIMI_v3c02680): ribonuclease HII [K03470; EC 3.1.26.4]
* rnhC (SDIMI_v3c06120): ribonuclease HIII [K03471; EC 3.1.26.4]
* polA (SDIMI_v3c07080): DNA polymerase I [K02335; EC 2.7.7.7]
* ligA (SDIMI_v3c01160): NAD-dependent DNA ligase [K01972; EC 6.5.1.2]
